(R)-pantothenate biosynthesis in Actinomadura logoneensis

Class: Cofactor biosynthesis. Proteins placed by automatic annotation (unreviewed entries).

Sub-pathway: (R)-pantoate from 3-methyl-2-oxobutanoate
Step 1 of 2: 3-methyl-2-oxobutanoate hydroxymethyltransferase (EC 2.1.2.11). Genes: panB (DZF91_30270, A0A372JDP2)
  (6R)-5,10-methylene-5,6,7,8-tetrahydrofolate + 3-methyl-2-oxobutanoate + H2O = 2-dehydropantoate + (6S)-5,6,7,8-tetrahydrofolate [RHEA:11824]
Step 2 of 2: 2-dehydropantoate 2-reductase (EC 1.1.1.169). Genes: DZF91_38020 (A0A372J915)
  (R)-pantoate + NADP(+) = 2-dehydropantoate + NADPH + H(+) [RHEA:16233]

Sub-pathway: beta-alanine from L-aspartate
Step 1 of 1: aspartate 1-decarboxylase (EC 4.1.1.11). Genes: panD (DZF91_10535, A0A372JNY7)
  L-aspartate + H(+) = beta-alanine + CO2 [RHEA:19497]

Sub-pathway: (R)-pantothenate from (R)-pantoate and beta-alanine
Step 1 of 1: pantoate--beta-alanine ligase (AMP-forming) (EC 6.3.2.1). Genes: DZF91_23025 (A0A372JH48)
  (R)-pantoate + beta-alanine + ATP = (R)-pantothenate + AMP + diphosphate + H(+) [RHEA:10912]
